Tetrahydrofolate biosynthesis in Melaminivora alkalimesophila

Class: Cofactor biosynthesis. Proteins placed by automatic annotation (unreviewed entries).

Sub-pathway: 7,8-dihydrofolate from 2-amino-4-hydroxy-6-hydroxymethyl-7,8-dihydropteridine diphosphate and 4-aminobenzoate
Step 1 of 2: dihydropteroate synthase (EC 2.5.1.15). Genes: DFR36_10474 (A0A317RD88)
  (7,8-dihydropterin-6-yl)methyl diphosphate + 4-aminobenzoate = 7,8-dihydropteroate + diphosphate [RHEA:19949]
Step 2 of 2: tetrahydrofolate synthase (EC 6.3.2.17); dihydrofolate synthase (EC 6.3.2.12). Genes: DFR36_101503 (A0A317RFQ6)
  (6S)-5,6,7,8-tetrahydrofolyl-(gamma-L-Glu)(n) + L-glutamate + ATP = (6S)-5,6,7,8-tetrahydrofolyl-(gamma-L-Glu)(n+1) + ADP + phosphate + H(+) [RHEA:10580]
  7,8-dihydropteroate + L-glutamate + ATP = 7,8-dihydrofolate + ADP + phosphate + H(+) [RHEA:23584]
  10-formyltetrahydrofolyl-(gamma-L-Glu)(n) + L-glutamate + ATP = 10-formyltetrahydrofolyl-(gamma-L-Glu)(n+1) + ADP + phosphate + H(+) [RHEA:51904]
  (6R)-5,10-methylenetetrahydrofolyl-(gamma-L-Glu)(n) + L-glutamate + ATP = (6R)-5,10-methylenetetrahydrofolyl-(gamma-L-Glu)(n+1) + ADP + phosphate + H(+) [RHEA:51912]

Sub-pathway: 5,6,7,8-tetrahydrofolate from 7,8-dihydrofolate
Step 1 of 1: dihydrofolate reductase (EC 1.5.1.3). Genes: DFR36_11119 (A0A317R8J3)
  (6S)-5,6,7,8-tetrahydrofolate + NADP(+) = 7,8-dihydrofolate + NADPH + H(+) [RHEA:15009]

Not placed at a step:
Other members. Genes: DFR36_10597 (A0A317RC92)
